Organism: Evansella caseinilytica. Proteins placed by automatic annotation (unreviewed entries).

Sub-pathway: D-glyceraldehyde 3-phosphate and glycerone phosphate from D-glucose
Step 2 of 4: glucose-6-phosphate isomerase (EC 5.3.1.9). Genes: pgi (SAMN05421736_11495, A0A1H3TGF0)
  alpha-D-glucose 6-phosphate = beta-D-fructose 6-phosphate [RHEA:11816]
Step 3 of 4: 6-phosphofructokinase (EC 2.7.1.11). Genes: SAMN05421736_101853 (A0A1H3IM23), pfkA (SAMN05421736_116106, A0A1H3TWU2), pfkA (SAMN05421736_12463, A0A1H3US15)
  beta-D-fructose 6-phosphate + ATP = beta-D-fructose 1,6-bisphosphate + ADP + H(+) [RHEA:16109]

Sub-pathway: D-glyceraldehyde 3-phosphate from glycerone phosphate
Step 1 of 1: triose-phosphate isomerase (EC 5.3.1.1). Genes: tpiA (SAMN05421736_110106, A0A1H3SAD7)
  D-glyceraldehyde 3-phosphate = dihydroxyacetone phosphate [RHEA:18585]

Sub-pathway: pyruvate from D-glyceraldehyde 3-phosphate
Step 2 of 5: phosphoglycerate kinase (EC 2.7.2.3). Genes: pgk (SAMN05421736_110105, A0A1H3SBA6)
  (2R)-3-phosphoglycerate + ATP = (2R)-3-phospho-glyceroyl phosphate + ADP [RHEA:14801]
Step 3 of 5: phosphoglycerate mutase (2,3-diphosphoglycerate-dependent) (EC 5.4.2.11); phosphoglycerate mutase (2,3-diphosphoglycerate-independent) (EC 5.4.2.12). Genes: gpmI (SAMN05421736_110107, A0A1H3SD09)
  (2R)-2-phosphoglycerate = (2R)-3-phosphoglycerate [RHEA:15901]
Step 4 of 5: phosphopyruvate hydratase (EC 4.2.1.11). Genes: eno (SAMN05421736_110108, A0A1H3SA94)
  (2R)-2-phosphoglycerate = phosphoenolpyruvate + H2O [RHEA:10164]
Step 5 of 5: pyruvate kinase (EC 2.7.1.40). Genes: SAMN05421736_116105 (A0A1H3TXM6)
  pyruvate + ATP = phosphoenolpyruvate + ADP + H(+) [RHEA:18157]

Pathway: glycolysis (carbohydrate degradation) in Evansella caseinilytica.
